Pathway: Aminoacyl-tRNA biosynthesis - Aeromonas oralensis
KEGG pathway aoj00970
Organism: Aeromonas oralensis (Prokaryotes > Bacteria > other Gammaproteobacteria > Aeromonas)
The steps and any description are KEGG's general ones. This genome's genes are matched to them by orthology.
Only part of this genome's gene assignments is listed here.
Class: Genetic Information Processing > Translation

## Reactions
* L-Tyrosine => L-Tyrosyl-tRNA(Tyr). ATP + L-Tyrosine + tRNA(Tyr) <=> AMP + Diphosphate + L-Tyrosyl-tRNA(Tyr) (R02918, EC 6.1.1.1). Catalysed by tyrosyl-tRNA synthetase: tyrS (ACPDZI_02270), tyrS (ACPDZI_15995).
* L-Arginine => L-Arginyl-tRNA(Arg). ATP + L-Arginine + tRNA(Arg) <=> AMP + Diphosphate + L-Arginyl-tRNA(Arg) (R03646, EC 6.1.1.19). Catalysed by arginyl-tRNA synthetase: argS (ACPDZI_21430).
* L-Asparagine => L-Asparaginyl-tRNA(Asn). ATP + L-Asparagine + tRNA(Asn) <=> AMP + Diphosphate + L-Asparaginyl-tRNA(Asn) (R03648, EC 6.1.1.22). Catalysed by asparaginyl-tRNA synthetase: asnS (ACPDZI_07145).
* L-Cysteine => L-Cysteinyl-tRNA(Cys). ATP + L-Cysteine + tRNA(Cys) <=> AMP + Diphosphate + L-Cysteinyl-tRNA(Cys) (R03650, EC 6.1.1.16). Catalysed by cysteinyl-tRNA synthetase: cysS (ACPDZI_14225).
* L-Glutamine => Glutaminyl-tRNA. ATP + L-Glutamine + tRNA(Gln) <=> AMP + Diphosphate + Glutaminyl-tRNA (R03652, EC 6.1.1.18). Catalysed by glutaminyl-tRNA synthetase: glnS (ACPDZI_07375).
* Glycine => Glycyl-tRNA(Gly). ATP + Glycine + tRNA(Gly) <=> AMP + Diphosphate + Glycyl-tRNA(Gly) (R03654, EC 6.1.1.14). Catalysed by glycyl-tRNA synthetase alpha chain: glyQ (ACPDZI_23120); glycyl-tRNA synthetase beta chain: glyS (ACPDZI_23115).
* L-Histidine => L-Histidyl-tRNA(His). ATP + L-Histidine + tRNA(His) <=> AMP + Diphosphate + L-Histidyl-tRNA(His) (R03655, EC 6.1.1.21). Catalysed by histidyl-tRNA synthetase: hisS (ACPDZI_08820).
* L-Leucine => L-Leucyl-tRNA. ATP + L-Leucine + tRNA(Leu) <=> AMP + Diphosphate + L-Leucyl-tRNA (R03657, EC 6.1.1.4). Catalysed by leucyl-tRNA synthetase: leuS (ACPDZI_16660).
* L-Lysine => L-Lysyl-tRNA. ATP + L-Lysine + tRNA(Lys) <=> AMP + Diphosphate + L-Lysyl-tRNA (R03658, EC 6.1.1.6). Catalysed by lysyl-tRNA synthetase, class II: lysS (ACPDZI_17310).
* L-Methionyl-tRNA + 10-Formyltetrahydrofolate <=> Tetrahydrofolate + N-Formylmethionyl-tRNA (R03940, EC 2.1.2.9). Catalysed by methionyl-tRNA formyltransferase: fmt (ACPDZI_00585).
* L-Phenylalanine => L-Phenylalanyl-tRNA(Phe). ATP + L-Phenylalanine + tRNA(Phe) <=> AMP + Diphosphate + L-Phenylalanyl-tRNA(Phe) (R03660, EC 6.1.1.20). Catalysed by phenylalanyl-tRNA synthetase alpha chain: pheS (ACPDZI_11405); phenylalanyl-tRNA synthetase beta chain: pheT (ACPDZI_11400).
* L-Serine => L-Seryl-tRNA(Ser). ATP + L-Serine + tRNA(Ser) <=> AMP + Diphosphate + L-Seryl-tRNA(Ser) (R03662, EC 6.1.1.11). Catalysed by seryl-tRNA synthetase: serS (ACPDZI_09430).
* L-Threonine => L-Threonyl-tRNA(Thr). ATP + L-Threonine + tRNA(Thr) <=> AMP + Diphosphate + L-Threonyl-tRNA(Thr) (R03663, EC 6.1.1.3). Catalysed by threonyl-tRNA synthetase: thrS (ACPDZI_11425).
* L-Tryptophan => L-Tryptophanyl-tRNA(Trp). ATP + L-Tryptophan + tRNA(Trp) <=> AMP + Diphosphate + L-Tryptophanyl-tRNA(Trp) (R03664, EC 6.1.1.2). Catalysed by tryptophanyl-tRNA synthetase: trpS (ACPDZI_16325), trpS (ACPDZI_22365).
* L-Valine => L-Valyl-tRNA(Val). ATP + L-Valine + tRNA(Val) <=> AMP + Diphosphate + L-Valyl-tRNA(Val) (R03665, EC 6.1.1.9). Catalysed by valyl-tRNA synthetase: ACPDZI_19110.
* L-Aspartate => L-Aspartyl-tRNA(Asp). tRNA(Asp) + L-Aspartate + ATP <=> L-Aspartyl-tRNA(Asp) + Diphosphate + AMP (R05577, EC 6.1.1.12). Catalysed by aspartyl-tRNA synthetase: aspS (ACPDZI_07335).
* L-Glutamate => L-Glutamyl-tRNA(Glu). tRNA(Glu) + L-Glutamate + ATP <=> L-Glutamyl-tRNA(Glu) + Diphosphate + AMP (R05578, EC 6.1.1.17). Catalysed by glutamyl-tRNA synthetase: gltX (ACPDZI_17685).
* L-Serine => L-Seryl-tRNA(Sec). ATP + L-Serine + tRNA(Sec) <=> AMP + Diphosphate + L-Seryl-tRNA(Sec) (R08218, EC 6.1.1.11). Catalysed by seryl-tRNA synthetase: serS.
* L-Seryl-tRNA(Sec) => L-Selenocysteinyl-tRNA(Sec). L-Seryl-tRNA(Sec) + Selenophosphoric acid <=> L-Selenocysteinyl-tRNA(Sec) + Orthophosphate (R08219, EC 2.9.1.1). Catalysed by L-seryl-tRNA(Ser) seleniumtransferase: ACPDZI_20420.

## Other genes on the map
* ACPDZI_19150: tRNA-Arg [K14219]
* ACPDZI_12100: tRNA-Asn [K14220]
* ACPDZI_16205: tRNA-Gln [K14223]
* ACPDZI_16215: tRNA-Gln [K14223]
* ACPDZI_16225: tRNA-Gln [K14223]
* ACPDZI_09340: tRNA-His [K14226]
* ACPDZI_21030: tRNA-Trp [K14235]
* ACPDZI_07510: tRNA-Tyr [K14236]
